Cysteine and methionine metabolism - Oceanithermus profundus
KEGG pathway opr00270
Organism: Oceanithermus profundus (Prokaryotes > Bacteria > Deinococcota > Oceanithermus)
Genes are placed on KEGG's reference pathway by orthology. The organism may not use every step.
Class: Metabolism > Amino acid metabolism

Cysteine biosynthesis, serine => cysteine (module M00021, complete in this genome):
1. L-Serine <=> O-Acetyl-L-serine. L-Serine + Acetyl-CoA <=> O-Acetyl-L-serine + CoA (R00586, EC 2.3.1.30). Catalysed by serine O-acetyltransferase: Ocepr_2001.
2. O-Acetyl-L-serine + Hydrogen sulfide => L-Cysteine. O-Acetyl-L-serine + Hydrogen sulfide <=> L-Cysteine + Acetate (R00897, EC 2.5.1.47). Catalysed by cysteine synthase: Ocepr_0600.

Methionine biosynthesis, aspartate => homoserine => methionine (module M00017, partly present):
1. L-Aspartate => 4-Phospho-L-aspartate. ATP + L-Aspartate <=> ADP + 4-Phospho-L-aspartate (R00480, EC 2.7.2.4). Catalysed by aspartate kinase: Ocepr_1316.
2. 4-Phospho-L-aspartate => L-Aspartate 4-semialdehyde. L-Aspartate 4-semialdehyde + Orthophosphate + NADP+ <=> 4-Phospho-L-aspartate + NADPH + H+ (R02291, EC 1.2.1.11). Catalysed by aspartate-semialdehyde dehydrogenase: Ocepr_1018.
3. L-Aspartate 4-semialdehyde <=> L-Homoserine. L-Homoserine + NAD+ <=> L-Aspartate 4-semialdehyde + NADH + H+ (R01773, EC 1.1.1.3). Catalysed by homoserine dehydrogenase: Ocepr_1317. Alternatively: L-Homoserine + NADP+ <=> L-Aspartate 4-semialdehyde + NADPH + H+ (R01775, EC 1.1.1.3). Catalysed by homoserine dehydrogenase: Ocepr_1317.
4. L-Homoserine <=> O-Succinyl-L-homoserine. Succinyl-CoA + L-Homoserine <=> CoA + O-Succinyl-L-homoserine (R01777, EC 2.3.1.46). Catalysed by homoserine O-acetyltransferase/O-succinyltransferase: Ocepr_0821.
5. O-Succinyl-L-homoserine => L-Cystathionine. Reaction R03260. No gene is listed for this step.
6. From the product of step 3: L-Homoserine => O-Phospho-L-homoserine. ATP + L-Homoserine <=> ADP + O-Phospho-L-homoserine (R01771, EC 2.7.1.39). Catalysed by homoserine kinase: Ocepr_1493.
7. O-Phospho-L-homoserine => L-Cystathionine. Reaction R13363. No gene is listed for this step.
8. L-Cystathionine => L-Homocysteine. Reaction R01286. No gene is listed for this step.
9. L-Homocysteine => L-Methionine. 5-Methyltetrahydrofolate + L-Homocysteine <=> Tetrahydrofolate + L-Methionine (R00946, EC 2.1.1.13). Catalysed by 5-methyltetrahydrofolate--homocysteine methyltransferase: Ocepr_1445.

Methionine degradation (module M00035, partly present):
1. L-Methionine => S-Adenosyl-L-methionine. Orthophosphate + Diphosphate + S-Adenosyl-L-methionine <=> ATP + L-Methionine + H2O (R00177, EC 2.5.1.6). Catalysed by S-adenosylmethionine synthetase: Ocepr_1810.
2. S-Adenosyl-L-methionine => S-Adenosyl-L-homocysteine. S-Adenosyl-L-methionine + DNA cytosine <=> S-Adenosyl-L-homocysteine + 5-Methylcytosine in DNA (R04858, EC 2.1.1.37). Catalysed by DNA (cytosine-5)-methyltransferase 1: Ocepr_0089.
3. S-Adenosyl-L-homocysteine => L-Homocysteine. Reaction R00192. No gene is listed for this step.
4. L-Serine + L-Homocysteine => L-Cystathionine. Reaction R01290. No gene is listed for this step.

Further reactions:
S-Adenosyl-L-methionine => S-Adenosylmethioninamine. S-Adenosyl-L-methionine + H+ <=> S-Adenosylmethioninamine + CO2 (R00178, EC 4.1.1.50). Catalysed by S-adenosylmethionine decarboxylase: Ocepr_0194.
S-Adenosylmethioninamine => 5'-Methylthioadenosine. S-Adenosylmethioninamine + Putrescine <=> 5'-Methylthioadenosine + Spermidine (R01920, EC 2.5.1.16). Catalysed by spermidine synthase: Ocepr_0193.
5-Methylthio-D-ribose => S-Methyl-5-thio-D-ribose 1-phosphate. ATP + 5-Methylthio-D-ribose <=> ADP + S-Methyl-5-thio-D-ribose 1-phosphate (R04143, EC 2.7.1.100). Catalysed by 5-methylthioribose kinase: Ocepr_0367, Ocepr_2190.
5'-Methylthioadenosine => S-Methyl-5-thio-D-ribose 1-phosphate. 5'-Methylthioadenosine + Orthophosphate <=> Adenine + S-Methyl-5-thio-D-ribose 1-phosphate (R01402, EC 2.4.2.28). Catalysed by purine-nucleoside/S-methyl-5'-thioadenosine phosphorylase / adenosine deaminase: Ocepr_0124.
S-Methyl-5-thio-D-ribose 1-phosphate <=> S-Methyl-5-thio-D-ribulose 1-phosphate (R04420, EC 5.3.1.23). Catalysed by methylthioribose-1-phosphate isomerase: Ocepr_0368, Ocepr_2189.
S-Ribosyl-L-homocysteine => L-Homocysteine. S-Ribosyl-L-homocysteine <=> (S)-4,5-Dihydroxypentane-2,3-dione + L-Homocysteine (R01291, EC 4.4.1.21). Catalysed by S-ribosylhomocysteine lyase: Ocepr_1941.
L-Methionine => Methanethiol. L-Methionine + H2O <=> Methanethiol + Ammonia + 2-Oxobutanoate (R00654, EC 4.4.1.11). Catalysed by methionine-gamma-lyase: Ocepr_1578.
Methanethiol => L-Methionine. O-Acetyl-L-homoserine + Methanethiol <=> L-Methionine + Acetate (R00651, EC 2.5.1.49). Catalysed by O-acetylhomoserine (thiol)-lyase: Ocepr_0820.
S-Methyl-5-thio-D-ribulose 1-phosphate <=> S-Methyl-1-thio-D-xylulose 5-phosphate (R12718, EC 5.3.3.23). Catalysed by S-methyl-5-thioribulose 1-phosphate isomerase: Ocepr_2186.
L-Homoserine => O-Acetyl-L-homoserine. Acetyl-CoA + L-Homoserine <=> CoA + O-Acetyl-L-homoserine (R01776, EC 2.3.1.31). Catalysed by homoserine O-acetyltransferase/O-succinyltransferase: Ocepr_0821.
O-Acetyl-L-homoserine => L-Homocysteine. O-Acetyl-L-homoserine + Hydrogen sulfide <=> L-Homocysteine + Acetate (R01287, EC 2.5.1.49). Catalysed by O-acetylhomoserine (thiol)-lyase: Ocepr_0820.
O-Acetyl-L-homoserine => L-Homocysteine. O-Acetyl-L-homoserine + Thiosulfate + Thioredoxin + H+ <=> L-Homocysteine + Sulfite + Thioredoxin disulfide + Acetate (R02026). Catalysed by O-acetylhomoserine (thiol)-lyase: Ocepr_0820.
2-Oxobutanoate <=> (S)-2-Aminobutanoate. (S)-2-Aminobutanoate + 2-Oxoglutarate <=> 2-Oxobutanoate + L-Glutamate (R10991, EC 2.6.1.42). Catalysed by branched-chain amino acid aminotransferase: Ocepr_1966.
3-Sulfino-L-alanine => 3-Sulfinylpyruvate. 3-Sulfino-L-alanine + 2-Oxoglutarate <=> 3-Sulfinylpyruvate + L-Glutamate (R02619, EC 2.6.1.1). Catalysed by aspartate aminotransferase: Ocepr_2121.
L-Cysteine <=> Mercaptopyruvate. L-Cysteine + 2-Oxoglutarate <=> Mercaptopyruvate + Glutamate (R00896, EC 2.6.1.1). Catalysed by aspartate aminotransferase: Ocepr_2121.
L-Cysteate <=> 3-Sulfopyruvate. L-Cysteate + 2-Oxoglutarate <=> 3-Sulfopyruvate + L-Glutamate (R02433, EC 2.6.1.1). Catalysed by aspartate aminotransferase: Ocepr_2121.
L-Serine => Dehydroalanine. L-Serine <=> Dehydroalanine + H2O (R00590, EC 4.3.1.17). Catalysed by L-serine dehydratase: Ocepr_1048, Ocepr_1204.
3-Phosphonooxypyruvate <=> 3-Phospho-D-glycerate. 3-Phospho-D-glycerate + NAD+ <=> 3-Phosphonooxypyruvate + NADH + H+ (R01513, EC 1.1.1.95). Catalysed by D-3-phosphoglycerate dehydrogenase / 2-oxoglutarate reductase: Ocepr_1066.
O-Phospho-L-serine => L-Cysteine. O-Phospho-L-serine + Hydrogen sulfide <=> L-Cysteine + Orthophosphate (R07274, EC 2.5.1.47). Catalysed by cysteine synthase: Ocepr_0600.
(2R)-3-Sulfolactate <=> 3-Sulfopyruvate. (2R)-3-Sulfolactate + NAD+ <=> 3-Sulfopyruvate + NADH + H+ (R07136, EC 1.1.1.37). Catalysed by malate dehydrogenase: Ocepr_1164.

Modules complete in this genome:
Cysteine biosynthesis, serine => cysteine (M00021)
